UMP biosynthesis via salvage pathway in Bradyrhizobium erythrophlei

Class: Pyrimidine metabolism. Proteins placed by automatic annotation (unreviewed entries).

Sub-pathway: UMP from uracil
Step 1 of 1: uracil phosphoribosyltransferase (EC 2.4.2.9). Genes: upp (SAMN05444170_0570, A0A1M7T0W9), upp (SAMN05444170_7179, A0A1M7UWW8)
  UMP + diphosphate = 5-phospho-alpha-D-ribose 1-diphosphate + uracil [RHEA:13017]
